Amino sugar and nucleotide sugar metabolism - Mucilaginibacter gossypii
KEGG pathway mgos00520
Organism: Mucilaginibacter gossypii (Prokaryotes > Bacteria > Bacteroidota > Mucilaginibacter)
Genes are placed on KEGG's reference pathway by orthology. The organism may not use every step.
Class: Metabolism > Glycan biosynthesis and metabolism

## GDP-D-Rha4N biosynthesis, Fru-6P => GDP-D-Rha4N (module M01006, complete in this genome)
Step 1: D-Fructose 6-phosphate <=> D-Mannose 6-phosphate. D-Mannose 6-phosphate <=> D-Fructose 6-phosphate (R00772, EC 5.3.1.8). Catalysed by mannose-6-phosphate isomerase: DIU38_000645.
Step 2: D-Mannose 6-phosphate <=> D-Mannose 1-phosphate (R01818, EC 5.4.2.8). Catalysed by phosphomannomutase: glmM (DIU38_007285).
Step 3: D-Mannose 1-phosphate <=> GDP-mannose. GTP + D-Mannose 1-phosphate <=> Diphosphate + GDP-mannose (R00885, EC 2.7.7.13). Catalysed by mannose-1-phosphate guanylyltransferase: DIU38_000515, DIU38_011605.
Step 4: GDP-mannose => GDP-4-dehydro-6-deoxy-D-mannose. GDP-mannose <=> GDP-4-dehydro-6-deoxy-D-mannose + H2O (R00888, EC 4.2.1.47). Catalysed by GDPmannose 4,6-dehydratase: gmd (DIU38_000455), gmd (DIU38_021385).
Step 5: GDP-4-dehydro-6-deoxy-D-mannose => GDP-4-amino-4,6-dideoxy-alpha-D-mannose. GDP-4-amino-4,6-dideoxy-alpha-D-mannose + 2-Oxoglutarate <=> GDP-4-dehydro-6-deoxy-D-mannose + L-Glutamate (R10460, EC 2.6.1.102). Catalysed by perosamine synthetase: DIU38_028210.

## UDP-Gal biosynthesis, Gal => UDP-Gal (module M00554, complete in this genome)
Step 1: alpha-D-Galactose => alpha-D-Galactose 1-phosphate. ATP + alpha-D-Galactose <=> ADP + alpha-D-Galactose 1-phosphate (R01092, EC 2.7.1.6). Catalysed by galactokinase: DIU38_005290.
Step 2: alpha-D-Galactose 1-phosphate <=> UDP-alpha-D-galactose. UDP-glucose + alpha-D-Galactose 1-phosphate <=> D-Glucose 1-phosphate + UDP-alpha-D-galactose (R00955, EC 2.7.7.12). Catalysed by UDPglucose--hexose-1-phosphate uridylyltransferase: DIU38_004780.

## UDP-GlcA/GalA biosynthesis, UDP-Glc => UDP-GlcA => UDP-GalA (module M00999, complete in this genome)
Step 1: UDP-glucose => UDP-glucuronate. UDP-glucose + H2O + 2 NAD+ <=> UDP-glucuronate + 2 NADH + 2 H+ (R00286, EC 1.1.1.22). Catalysed by UDPglucose 6-dehydrogenase: DIU38_032805.
Step 2: UDP-glucuronate <=> UDP-D-galacturonate (R01385, EC 5.1.3.6). Catalysed by UDP-glucuronate 4-epimerase: DIU38_006490.

## UDP-MurNAc biosynthesis, Fru-6P => UDP-MurNAc (module M00995, partly present)
Step 1: D-Fructose 6-phosphate => D-Glucosamine 6-phosphate. L-Glutamine + D-Fructose 6-phosphate <=> L-Glutamate + D-Glucosamine 6-phosphate (R00768, EC 2.6.1.16). Catalysed by glutamine---fructose-6-phosphate transaminase (isomerizing): glmS (DIU38_006580), glmS (DIU38_024020).
Step 2: D-Glucosamine 6-phosphate <=> alpha-D-Glucosamine 1-phosphate. Reaction R02060. No gene is listed for this step.
Step 3: alpha-D-Glucosamine 1-phosphate => N-Acetyl-alpha-D-glucosamine 1-phosphate. Reaction R05332. No gene is listed for this step.
Step 4: N-Acetyl-alpha-D-glucosamine 1-phosphate => UDP-N-acetyl-alpha-D-glucosamine. Reaction R00416. No gene is listed for this step.
Step 5: UDP-N-acetyl-alpha-D-glucosamine => UDP-N-acetyl-3-(1-carboxyvinyl)-D-glucosamine. Phosphoenolpyruvate + UDP-N-acetyl-alpha-D-glucosamine <=> UDP-N-acetyl-3-(1-carboxyvinyl)-D-glucosamine + Orthophosphate (R00660, EC 2.5.1.7). Catalysed by UDP-N-acetylglucosamine 1-carboxyvinyltransferase: murA (DIU38_014015).
Step 6: UDP-N-acetyl-3-(1-carboxyvinyl)-D-glucosamine => UDP-N-acetylmuramate. UDP-N-acetylmuramate + NAD+ <=> UDP-N-acetyl-3-(1-carboxyvinyl)-D-glucosamine + NADH + H+ (R03191, EC 1.3.1.98). Catalysed by UDP-N-acetylmuramate dehydrogenase: murB (DIU38_000195). Alternatively: UDP-N-acetylmuramate + NADP+ <=> UDP-N-acetyl-3-(1-carboxyvinyl)-D-glucosamine + NADPH + H+ (R03192, EC 1.3.1.98). Catalysed by UDP-N-acetylmuramate dehydrogenase: murB.

## UDP-Glc biosynthesis, Glc => UDP-Glc (module M00549, partly present)
Step 1: alpha-D-Glucose => alpha-D-Glucose 6-phosphate. ATP + alpha-D-Glucose <=> ADP + alpha-D-Glucose 6-phosphate (R01786, EC 2.7.1.2). Catalysed by glucokinase: DIU38_013440, DIU38_023450. Alternatively: Polyphosphate + alpha-D-Glucose <=> Polyphosphate + alpha-D-Glucose 6-phosphate (R02189, EC 2.7.1.63). Catalysed by polyphosphate glucokinase: DIU38_028495.
Step 2: alpha-D-Glucose 6-phosphate <=> D-Glucose 1-phosphate. D-Glucose 1-phosphate <=> alpha-D-Glucose 6-phosphate (R00959, EC 5.4.2.2). Catalysed by phosphoglucomutase: DIU38_011030.
Step 3: D-Glucose 1-phosphate <=> UDP-glucose. Reaction R00289. No gene is listed for this step.

## Further reactions
- 1,6-Anhydro-N-acetyl-beta-muramate => N-Acetylmuramic acid 6-phosphate. ATP + 1,6-Anhydro-N-acetyl-beta-muramate + H2O <=> ADP + N-Acetylmuramic acid 6-phosphate (R12755, EC 2.7.1.170). Catalysed by anhydro-N-acetylmuramic acid kinase: DIU38_023745.
- UDP-glucose <=> UDP-alpha-D-galactose (R00291, EC 5.1.3.2). Catalysed by UDP-glucose 4-epimerase: DIU38_000375, DIU38_007995, DIU38_020815, galE (DIU38_032815).
- D-Glucosamine 6-phosphate => D-Fructose 6-phosphate. D-Glucosamine 6-phosphate + H2O <=> D-Fructose 6-phosphate + Ammonia (R00765, EC 3.5.99.6). Catalysed by glucosamine-6-phosphate deaminase: nagB (DIU38_021515), nagB (DIU38_023740), DIU38_024875.
- Chitin => N-Acetyl-D-glucosamine. Chitin + H2O <=> N-Acetyl-D-glucosamine + Chitin (R01206, EC 3.2.1.14). Catalysed by chitinase: DIU38_022130; basic endochitinase B: DIU38_014160.
- N-Acetyl-D-glucosamine 6-phosphate => D-Glucosamine 6-phosphate. N-Acetyl-D-glucosamine 6-phosphate + H2O <=> D-Glucosamine 6-phosphate + Acetate (R02059, EC 3.5.1.25). Catalysed by N-acetylglucosamine-6-phosphate deacetylase: nagA (DIU38_031690).
- Chitin => Chitobiose. Chitin + H2O <=> Chitobiose + Chitin (R02334, EC 3.2.1.14). Catalysed by chitinase: DIU38_022130; basic endochitinase B: DIU38_014160.
- Chitobiose => N-Acetyl-D-glucosamine. Chitobiose + H2O <=> 2 N-Acetyl-D-glucosamine (R00022, EC 3.2.1.52). Catalysed by beta-N-acetylhexosaminidase: DIU38_021625; hexosaminidase: DIU38_007025, DIU38_007670, DIU38_010760, DIU38_013370, DIU38_018325, DIU38_018370, DIU38_029425, DIU38_029625.
- N-Acetylmuramic acid 6-phosphate <=> N-Acetyl-D-glucosamine 6-phosphate. (R)-Lactate + N-Acetyl-D-glucosamine 6-phosphate <=> N-Acetylmuramic acid 6-phosphate + H2O (R08555, EC 4.2.1.126). Catalysed by N-acetylmuramic acid 6-phosphate etherase: murQ (DIU38_025415).
- alpha-D-Glucose 6-phosphate <=> beta-D-Fructose 6-phosphate (R02740, EC 5.3.1.9). Catalysed by glucose-6-phosphate isomerase: DIU38_030730.
- alpha-D-Glucose 6-phosphate <=> D-Fructose 6-phosphate (R13199, EC 5.3.1.9). Catalysed by glucose-6-phosphate isomerase: DIU38_030730.
- D-Glucose 1-phosphate <=> ADP-glucose. ATP + D-Glucose 1-phosphate <=> Diphosphate + ADP-glucose (R00948, EC 2.7.7.27). Catalysed by glucose-1-phosphate adenylyltransferase: DIU38_028360.
- D-Glucose 1-phosphate <=> CDP-glucose. CTP + D-Glucose 1-phosphate <=> Diphosphate + CDP-glucose (R00956, EC 2.7.7.33). Catalysed by glucose-1-phosphate cytidylyltransferase: rfbF (DIU38_000360).
- D-Glucose 1-phosphate => dTDP-glucose. dTTP + D-Glucose 1-phosphate <=> Diphosphate + dTDP-glucose (R02328, EC 2.7.7.24). Catalysed by glucose-1-phosphate thymidylyltransferase: rfbA (DIU38_000505).
- 1,4-beta-D-Xylan => D-Xylose. D-Xylose + 1,4-beta-D-Xylan <=> 1,4-beta-D-Xylan + H2O (R01433, EC 3.2.1.37). Catalysed by xylan 1,4-beta-xylosidase: DIU38_002785, DIU38_015065, DIU38_028150, DIU38_032205.
- Arabinan => L-Arabinose. Arabinan + H2O <=> Arabinan + L-Arabinose (R01762, EC 3.2.1.55). Catalysed by alpha-L-arabinofuranosidase: DIU38_006850, DIU38_008265, DIU38_017860, DIU38_032735.
- D-Fructose => D-Fructose 6-phosphate. ATP + D-Fructose <=> ADP + D-Fructose 6-phosphate (R00760, EC 2.7.1.4). Catalysed by fructokinase: DIU38_030120, DIU38_031005.

## Modules complete in this genome
- UDP-Gal biosynthesis, Gal => UDP-Gal (M00554)
- UDP-GlcA/GalA biosynthesis, UDP-Glc => UDP-GlcA => UDP-GalA (M00999)
- GDP-D-Rha4N biosynthesis, Fru-6P => GDP-D-Rha4N (M01006)
- GDP-Man biosynthesis, Fru-6P => GDP-Man (M01000)
